trehalose degradation II (cytosolic)

Organism: Dioscorea rotundata
Source: DrotundataCyc enzyme list, placed on PMN pathways by enzyme name (computationally predicted pathway/genome database)

Identifier: PWY0-1182
Pathway class: Trehalose Degradation
Linked pathways: α,α-trehalose -> trehalose biosynthesis I; β-D-glucose 6-phosphate -> glycolysis I (from glucose 6-phosphate)
Evidence in the reference record: experimental

Summary (from the reference record of this pathway):
General information: Until recently, the existence of α,α-trehalose (a disaccharide widespread among microorganisms and invertebrates and involved in stress protection, particularly with regard to desiccation, freezing, and heat stress), in vascular plants was under debate. However, trehalose has since been shown to be present in Arabidopsis [PMID 11161063, 11520870]. Trehalase, the enzyme activity that hydrolyses α,α-trehalose, is present in all organs of higher plants, with the highest activities in flowers. In Arabidopsis, trehalase activity is present in multiple tissues and it is particularly high in flowers [PMID 11161063]. In Arabidopsis, the formation of Clubroot, a disease characterized by stunted growth and by gall formation in the root system of infected plants, resulted in a strong increase in trehalase activity in the roots (including the hypocotyls) [PMID 12118885].

Reaction steps:
1. α,α-trehalose + H2O => β-D-glucopyranose + α-D-glucopyranose (EC 3.2.1.28; TREHALA-RXN; location: periplasm (sensu Gram-negative Bacteria), cytosol)
   enzyme: trehalase, encoded by DRNTG_28152
2. D-glucopyranose + ATP => D-glucopyranose 6-phosphate + ADP + H+ (EC 2.7.1.1, 2.7.1.2; GLUCOKIN-RXN)
   enzyme: hexokinase, encoded by DRNTG_31871, DRNTG_31872, DRNTG_10266, DRNTG_13268, DRNTG_14807, DRNTG_15985, DRNTG_16393, DRNTG_17067, DRNTG_17093, DRNTG_21810, DRNTG_06089, DRNTG_06090

Genes (13): DRNTG_28152, DRNTG_31871, DRNTG_31872, DRNTG_10266, DRNTG_13268, DRNTG_14807, DRNTG_15985, DRNTG_16393, DRNTG_17067, DRNTG_17093, DRNTG_21810, DRNTG_06089, DRNTG_06090
